# PROC
Organism: Equus caballus
Protein name: Vitamin K-dependent protein C

Receptors in cell-cell communication lists:
- PROCR: listed by ConnectomeDB2025; inferred from the human pair; PMID 11099506, 7929370
- TEK: listed by ConnectomeDB2025; inferred from the human pair; PMID 28005151